LRRC37A2
Organism: Homo sapiens
Evidence: text mining, prediction, high-throughput screens or automatic expansion of pathway diagrams; not curated as such by hand
Identifier: A6NM11
Protein name: Leucine-rich repeat-containing protein 37A2

Text-mined or predicted regulation:
- Transcription factors without a cited paper, each regulates transcription of LRRC37A2: E2F1 [PAZAR, DoRothEA confidence D]